Clusters of the STRING functional association network
Organism: Chondrus crispus

Glucose 6-phosphate metabolic process, and Alpha-D-phosphohexomutase, conserved site: R7Q0G1_CHOCR, R7Q6V0_CHOCR, R7Q852_CHOCR, R7Q9N7_CHOCR, R7QCE7_CHOCR, R7QHD2_CHOCR, R7QHD6_CHOCR, R7QI35_CHOCR, R7QI42_CHOCR, R7QIH9_CHOCR, R7QML4_CHOCR, R7QNX3_CHOCR, R7QQB4_CHOCR
Glucose-6-phosphate 1-epimerase, and Glucose binding: R7Q0G1_CHOCR, R7Q6V0_CHOCR, R7Q852_CHOCR, R7QCE7_CHOCR, R7QML4_CHOCR
Pentose-phosphate shunt, oxidative branch: R7Q9N7_CHOCR, R7QI42_CHOCR, R7QIH9_CHOCR, R7QNX3_CHOCR, R7QQB4_CHOCR
Pentose-phosphate shunt, non-oxidative branch, and Transketolase family: R7Q8Y5_CHOCR, R7QCR5_CHOCR, R7QGF6_CHOCR, R7QLE1_CHOCR, R7QMU3_CHOCR
Deoxyxylulose-5-phosphate synthase: R7Q4C7_CHOCR, R7Q4P2_CHOCR, R7Q8M2_CHOCR, R7QAQ3_CHOCR, R7QTE8_CHOCR, R7QTT4_CHOCR
Purine metabolism, and Pyrimidine metabolism: R7Q1Q5_CHOCR, R7Q1S7_CHOCR, R7Q219_CHOCR, R7Q2N2_CHOCR, R7Q324_CHOCR, R7Q3B1_CHOCR, R7Q3Q5_CHOCR, R7Q3T8_CHOCR, R7Q3V1_CHOCR, R7Q501_CHOCR, R7Q546_CHOCR, R7Q5I2_CHOCR, R7Q5X1_CHOCR, R7Q7B2_CHOCR, R7Q8C1_CHOCR, R7Q8J8_CHOCR, R7Q8U9_CHOCR, R7Q9P0_CHOCR, R7Q9Y5_CHOCR, R7QAD9_CHOCR, R7QBR9_CHOCR, R7QBY1_CHOCR, R7QCX4_CHOCR, R7QDE9_CHOCR, R7QDR1_CHOCR, R7QEZ5_CHOCR, R7QF28_CHOCR, R7QFA1_CHOCR, R7QFE3_CHOCR, R7QFX5_CHOCR, R7QFZ7_CHOCR, R7QG35_CHOCR, R7QJW5_CHOCR, R7QKH3_CHOCR, R7QL36_CHOCR, R7QL50_CHOCR, R7QLF7_CHOCR, R7QLP0_CHOCR, R7QNF3_CHOCR, R7QPB0_CHOCR, R7QPG3_CHOCR, R7QRW7_CHOCR, R7QT06_CHOCR, R7QTN6_CHOCR, R7QTV0_CHOCR, R7QU58_CHOCR, R7QUB0_CHOCR, R7QUM5_CHOCR, R7QVA7_CHOCR
Metabolism of nucleotides, and Pyrimidine metabolism: R7Q1Q5_CHOCR, R7Q1S7_CHOCR, R7Q219_CHOCR, R7Q2N2_CHOCR, R7Q324_CHOCR, R7Q3B1_CHOCR, R7Q3Q5_CHOCR, R7Q3T8_CHOCR, R7Q3V1_CHOCR, R7Q501_CHOCR, R7Q546_CHOCR, R7Q5I2_CHOCR, R7Q5X1_CHOCR, R7Q8C1_CHOCR, R7Q8J8_CHOCR, R7Q8U9_CHOCR, R7Q9P0_CHOCR, R7QAD9_CHOCR, R7QBR9_CHOCR, R7QBY1_CHOCR, R7QCX4_CHOCR, R7QDE9_CHOCR, R7QEZ5_CHOCR, R7QF28_CHOCR, R7QFA1_CHOCR, R7QFE3_CHOCR, R7QFX5_CHOCR, R7QFZ7_CHOCR, R7QG35_CHOCR, R7QJW5_CHOCR, R7QKH3_CHOCR, R7QL36_CHOCR, R7QL50_CHOCR, R7QLF7_CHOCR, R7QLP0_CHOCR, R7QNF3_CHOCR, R7QPB0_CHOCR, R7QRW7_CHOCR, R7QT06_CHOCR, R7QTV0_CHOCR, R7QU58_CHOCR, R7QUB0_CHOCR, R7QUM5_CHOCR, R7QVA7_CHOCR
Pyrimidine metabolism, and Purine nucleoside monophosphate biosynthetic process: R7Q1Q5_CHOCR, R7Q1S7_CHOCR, R7Q219_CHOCR, R7Q2N2_CHOCR, R7Q324_CHOCR, R7Q3B1_CHOCR, R7Q3T8_CHOCR, R7Q3V1_CHOCR, R7Q501_CHOCR, R7Q546_CHOCR, R7Q5I2_CHOCR, R7Q5X1_CHOCR, R7Q8C1_CHOCR, R7Q8U9_CHOCR, R7Q9P0_CHOCR, R7QAD9_CHOCR, R7QBR9_CHOCR, R7QBY1_CHOCR, R7QCX4_CHOCR, R7QEZ5_CHOCR, R7QF28_CHOCR, R7QFA1_CHOCR, R7QFE3_CHOCR, R7QFZ7_CHOCR, R7QG35_CHOCR, R7QJW5_CHOCR, R7QKH3_CHOCR, R7QLF7_CHOCR, R7QLP0_CHOCR, R7QNF3_CHOCR, R7QPB0_CHOCR, R7QRW7_CHOCR, R7QT06_CHOCR, R7QTV0_CHOCR, R7QUB0_CHOCR, R7QUM5_CHOCR, R7QVA7_CHOCR
Purine nucleoside monophosphate biosynthetic process, and Nucleotide catabolism: R7Q1S7_CHOCR, R7Q219_CHOCR, R7Q2N2_CHOCR, R7Q324_CHOCR, R7Q3B1_CHOCR, R7Q3V1_CHOCR, R7Q546_CHOCR, R7Q9P0_CHOCR, R7QEZ5_CHOCR, R7QFA1_CHOCR, R7QFE3_CHOCR, R7QG35_CHOCR, R7QJW5_CHOCR, R7QNF3_CHOCR, R7QPB0_CHOCR, R7QRW7_CHOCR, R7QT06_CHOCR, R7QTV0_CHOCR, R7QUM5_CHOCR
Purine biosynthesis, and IMP salvage: R7Q219_CHOCR, R7Q9P0_CHOCR, R7QEZ5_CHOCR, R7QG35_CHOCR, R7QJW5_CHOCR, R7QNF3_CHOCR, R7QUM5_CHOCR
De novo IMP biosynthetic process: R7Q324_CHOCR, R7Q3B1_CHOCR, R7Q546_CHOCR, R7QFE3_CHOCR, R7QPB0_CHOCR, R7QTV0_CHOCR
Pyrimidine metabolism: R7Q1Q5_CHOCR, R7Q3T8_CHOCR, R7Q501_CHOCR, R7Q5I2_CHOCR, R7Q5X1_CHOCR, R7Q8C1_CHOCR, R7Q8U9_CHOCR, R7QAD9_CHOCR, R7QBR9_CHOCR, R7QBY1_CHOCR, R7QCX4_CHOCR, R7QF28_CHOCR, R7QFZ7_CHOCR, R7QKH3_CHOCR, R7QLF7_CHOCR, R7QLP0_CHOCR, R7QUB0_CHOCR, R7QVA7_CHOCR
Uracil phosphoribosyltransferase, and UMP metabolic process: R7Q8C1_CHOCR, R7QBY1_CHOCR, R7QCX4_CHOCR, R7QLF7_CHOCR, R7QLP0_CHOCR
Ribonucleoside-diphosphate reductase activity, and Guanylate kinase: R7Q501_CHOCR, R7QAD9_CHOCR, R7QBR9_CHOCR, R7QKH3_CHOCR, R7QUB0_CHOCR
Ribose-phosphate pyrophosphokinase, and Calcineurin-like phosphoesterase: R7Q7B2_CHOCR, R7Q9Y5_CHOCR, R7QDR1_CHOCR, R7QPG3_CHOCR, R7QTN6_CHOCR
7S RNA binding: R7Q4M7_CHOCR, R7QCS9_CHOCR, R7QHF1_CHOCR, R7QME6_CHOCR, R7QSM7_CHOCR
Cellular amino acid biosynthetic process, and Isoquinoline alkaloid biosynthesis: trpG, ilvH, trpA, ilvB, R7Q492_CHOCR, R7Q4A9_CHOCR, R7Q4S3_CHOCR, R7Q4W7_CHOCR, R7Q5E8_CHOCR, R7Q6I8_CHOCR, R7Q6Y9_CHOCR, R7Q868_CHOCR, R7Q891_CHOCR, R7Q8I2_CHOCR, R7Q8J3_CHOCR, R7Q8M7_CHOCR, R7Q8N0_CHOCR, R7Q8R7_CHOCR, R7Q9C6_CHOCR, R7Q9F2_CHOCR, R7QBC3_CHOCR, R7QBK1_CHOCR, R7QBM2_CHOCR, R7QC42_CHOCR, R7QD97_CHOCR, R7QDC1_CHOCR, R7QDL4_CHOCR, R7QE05_CHOCR, R7QE73_CHOCR, R7QEP2_CHOCR, R7QF37_CHOCR, R7QGK7_CHOCR, R7QH23_CHOCR, R7QH94_CHOCR, R7QH95_CHOCR, R7QHG2_CHOCR, R7QIC2_CHOCR, R7QKZ4_CHOCR, R7QL45_CHOCR, R7QL95_CHOCR, R7QMW3_CHOCR, R7QNL4_CHOCR, R7QNP1_CHOCR, R7QNP4_CHOCR, R7QNX2_CHOCR, R7QNY0_CHOCR, R7QP80_CHOCR, R7QPT7_CHOCR, R7QQ11_CHOCR, R7QQ14_CHOCR, R7QQ36_CHOCR, R7QQM9_CHOCR, R7QQT4_CHOCR, R7QQX9_CHOCR, R7QR03_CHOCR, R7QTC6_CHOCR, S0F2Y2_CHOCR, S0F3T9_CHOCR
Mixed, incl. Phenylalanine, tyrosine and tryptophan biosynthesis, and Histidine metabolic process: trpG, trpA, R7Q492_CHOCR, R7Q4A9_CHOCR, R7Q4S3_CHOCR, R7Q4W7_CHOCR, R7Q5E8_CHOCR, R7Q868_CHOCR, R7Q891_CHOCR, R7Q8I2_CHOCR, R7Q8J3_CHOCR, R7Q8M7_CHOCR, R7Q8N0_CHOCR, R7Q9C6_CHOCR, R7QBC3_CHOCR, R7QBK1_CHOCR, R7QBM2_CHOCR, R7QC42_CHOCR, R7QD97_CHOCR, R7QDC1_CHOCR, R7QDL4_CHOCR, R7QE05_CHOCR, R7QE73_CHOCR, R7QEP2_CHOCR, R7QGK7_CHOCR, R7QH23_CHOCR, R7QH94_CHOCR, R7QH95_CHOCR, R7QHG2_CHOCR, R7QKZ4_CHOCR, R7QL45_CHOCR, R7QL95_CHOCR, R7QMW3_CHOCR, R7QNP1_CHOCR, R7QNP4_CHOCR, R7QNY0_CHOCR, R7QP80_CHOCR, R7QQ11_CHOCR, R7QQ14_CHOCR, R7QQ36_CHOCR, R7QQM9_CHOCR, R7QQX9_CHOCR, S0F2Y2_CHOCR, S0F3T9_CHOCR
Mixed, incl. Histidine metabolic process, and Tryptophan biosynthetic process: trpG, trpA, R7Q492_CHOCR, R7Q4A9_CHOCR, R7Q4S3_CHOCR, R7Q4W7_CHOCR, R7Q5E8_CHOCR, R7Q8I2_CHOCR, R7Q8M7_CHOCR, R7Q8N0_CHOCR, R7Q9C6_CHOCR, R7QBC3_CHOCR, R7QDC1_CHOCR, R7QE05_CHOCR, R7QEP2_CHOCR, R7QHG2_CHOCR, R7QKZ4_CHOCR, R7QL95_CHOCR, R7QMW3_CHOCR, R7QNP1_CHOCR, R7QNP4_CHOCR, R7QNY0_CHOCR, R7QP80_CHOCR, R7QQ11_CHOCR, R7QQ14_CHOCR, R7QQM9_CHOCR, S0F2Y2_CHOCR
Tryptophan biosynthetic process, and Pteridine-containing compound biosynthetic process: trpG, trpA, R7Q492_CHOCR, R7Q8I2_CHOCR, R7Q8M7_CHOCR, R7Q8N0_CHOCR, R7Q9C6_CHOCR, R7QDC1_CHOCR, R7QE05_CHOCR, R7QEP2_CHOCR, R7QL95_CHOCR, R7QNP4_CHOCR, R7QQ11_CHOCR, R7QQ14_CHOCR, R7QQM9_CHOCR
Tryptophan biosynthetic process: trpG, trpA, R7Q8M7_CHOCR, R7Q8N0_CHOCR, R7Q9C6_CHOCR, R7QDC1_CHOCR, R7QEP2_CHOCR, R7QL95_CHOCR, R7QNP4_CHOCR, R7QQ14_CHOCR
Tryptophan biosynthetic process: trpA, R7Q8M7_CHOCR, R7Q9C6_CHOCR, R7QL95_CHOCR, R7QNP4_CHOCR
Histidine metabolic process: R7Q4A9_CHOCR, R7Q4S3_CHOCR, R7Q4W7_CHOCR, R7Q5E8_CHOCR, R7QBC3_CHOCR, R7QMW3_CHOCR, R7QNP1_CHOCR, R7QNY0_CHOCR, R7QP80_CHOCR, S0F2Y2_CHOCR
Histidine metabolic process: R7Q4A9_CHOCR, R7Q4S3_CHOCR, R7QNY0_CHOCR, R7QP80_CHOCR, S0F2Y2_CHOCR
Mixed, incl. Lysine biosynthesis, and Isoquinoline alkaloid biosynthesis: R7Q868_CHOCR, R7Q891_CHOCR, R7Q8J3_CHOCR, R7QBK1_CHOCR, R7QBM2_CHOCR, R7QC42_CHOCR, R7QD97_CHOCR, R7QDL4_CHOCR, R7QE73_CHOCR, R7QGK7_CHOCR, R7QH23_CHOCR, R7QH94_CHOCR, R7QH95_CHOCR, R7QL45_CHOCR, R7QQ36_CHOCR, R7QQX9_CHOCR, S0F3T9_CHOCR
Isoquinoline alkaloid biosynthesis, and Aromatic amino acid family biosynthetic process, prephenate pathway: R7Q891_CHOCR, R7QBK1_CHOCR, R7QBM2_CHOCR, R7QD97_CHOCR, R7QH94_CHOCR
Lysine biosynthesis: R7Q868_CHOCR, R7QE73_CHOCR, R7QGK7_CHOCR, R7QH95_CHOCR, R7QQ36_CHOCR
Isoleucine metabolic process, and Serine biosynthesis: ilvH, ilvB, R7Q6I8_CHOCR, R7Q6Y9_CHOCR, R7Q8R7_CHOCR, R7Q9F2_CHOCR, R7QF37_CHOCR, R7QIC2_CHOCR, R7QNL4_CHOCR, R7QNX2_CHOCR, R7QPT7_CHOCR, R7QQT4_CHOCR, R7QR03_CHOCR, R7QTC6_CHOCR
Ammonia-lyase activity, and Hexapeptide repeat: R7Q6I8_CHOCR, R7Q8R7_CHOCR, R7QF37_CHOCR, R7QQT4_CHOCR, R7QR03_CHOCR
Isoleucine metabolic process, and RutC-like superfamily: ilvH, ilvB, R7QIC2_CHOCR, R7QNL4_CHOCR, R7QTC6_CHOCR
Mixed, incl. Glutamine family amino acid biosynthetic process, and Peptidase dimerisation domain: carA, argB, gltB, R7Q0H8_CHOCR, R7Q1T5_CHOCR, R7Q423_CHOCR, R7Q427_CHOCR, R7Q5D1_CHOCR, R7Q5Z5_CHOCR, R7Q717_CHOCR, R7Q781_CHOCR, R7Q8H1_CHOCR, R7Q8T6_CHOCR, R7Q8Z1_CHOCR, R7Q981_CHOCR, R7Q9R3_CHOCR, R7Q9U1_CHOCR, R7QA38_CHOCR, R7QB96_CHOCR, R7QBK8_CHOCR, R7QBL6_CHOCR, R7QBX9_CHOCR, R7QDQ5_CHOCR, R7QEK2_CHOCR, R7QEL9_CHOCR, R7QFK9_CHOCR, R7QGC1_CHOCR, R7QGE7_CHOCR, R7QGG3_CHOCR, R7QGV6_CHOCR, R7QHJ8_CHOCR, R7QIL8_CHOCR, R7QJI6_CHOCR, R7QK96_CHOCR, R7QLA0_CHOCR, R7QLI5_CHOCR, R7QM94_CHOCR, R7QP87_CHOCR, R7QPH9_CHOCR, R7QQS4_CHOCR, R7QRC4_CHOCR, R7QRM2_CHOCR, S0F3L7_CHOCR
Mixed, incl. Ammonia ligase activity, and Carbamoyl-phosphate synthase L chain, ATP binding domain: carA, gltB, R7Q1T5_CHOCR, R7Q427_CHOCR, R7Q8Z1_CHOCR, R7Q981_CHOCR, R7Q9R3_CHOCR, R7QB96_CHOCR, R7QBK8_CHOCR, R7QBL6_CHOCR, R7QFK9_CHOCR, R7QGG3_CHOCR, R7QGV6_CHOCR, R7QHJ8_CHOCR, R7QK96_CHOCR, R7QLA0_CHOCR, R7QM94_CHOCR, R7QP87_CHOCR, R7QPH9_CHOCR, R7QQS4_CHOCR, R7QRM2_CHOCR, S0F3L7_CHOCR
Mixed, incl. Nitrogen metabolism, and Carbamoyl-phosphate synthase L chain, ATP binding domain: gltB, R7Q1T5_CHOCR, R7Q427_CHOCR, R7Q8Z1_CHOCR, R7QB96_CHOCR, R7QBK8_CHOCR, R7QFK9_CHOCR, R7QGG3_CHOCR, R7QGV6_CHOCR, R7QHJ8_CHOCR, R7QK96_CHOCR, R7QPH9_CHOCR, R7QQS4_CHOCR, R7QRM2_CHOCR
Glutamine synthetase, glycine-rich site, and Oxidoreductase activity, acting on the CH-NH2 group of donors, NAD or NADP as acceptor: gltB, R7Q1T5_CHOCR, R7QFK9_CHOCR, R7QGG3_CHOCR, R7QGV6_CHOCR, R7QHJ8_CHOCR
Cytoplasmic translational initiation, and Recycling of eIF2:GDP: R7Q2T7_CHOCR, R7Q467_CHOCR, R7Q4D4_CHOCR, R7Q5L0_CHOCR, R7Q7Q4_CHOCR, R7Q7T8_CHOCR, R7Q9Z7_CHOCR, R7QA58_CHOCR, R7QA61_CHOCR, R7QCT3_CHOCR, R7QDP0_CHOCR, R7QE17_CHOCR, R7QEN7_CHOCR, R7QEY7_CHOCR, R7QHB3_CHOCR, R7QIM6_CHOCR, R7QJC0_CHOCR, R7QK05_CHOCR, R7QKJ6_CHOCR, R7QKL4_CHOCR, R7QL76_CHOCR, R7QLU4_CHOCR, R7QLY5_CHOCR, R7QMM0_CHOCR, R7QN29_CHOCR, R7QQ46_CHOCR, R7QQK9_CHOCR, S0F2V7_CHOCR
Mixed, incl. aspartyl-tRNA aminoacylation, and Amidase: R7Q427_CHOCR, R7Q8Z1_CHOCR, R7QK96_CHOCR, R7QPH9_CHOCR, R7QQS4_CHOCR, R7QRM2_CHOCR
Formation of cytoplasmic translation initiation complex, and RNA-binding domain, S1, IF1 type: R7Q2T7_CHOCR, R7Q5L0_CHOCR, R7Q7Q4_CHOCR, R7Q7T8_CHOCR, R7Q9Z7_CHOCR, R7QA58_CHOCR, R7QA61_CHOCR, R7QCT3_CHOCR, R7QDP0_CHOCR, R7QE17_CHOCR, R7QEY7_CHOCR, R7QIM6_CHOCR, R7QJC0_CHOCR, R7QK05_CHOCR, R7QKJ6_CHOCR, R7QKL4_CHOCR, R7QL76_CHOCR, R7QLU4_CHOCR, R7QMM0_CHOCR, R7QQ46_CHOCR, R7QQK9_CHOCR
Amidohydrolase family, and Pyrimidine biosynthesis: carA, R7Q981_CHOCR, R7QLA0_CHOCR, R7QM94_CHOCR, S0F3L7_CHOCR
Arginine metabolic process, and Peptidase dimerisation domain: argB, R7Q0H8_CHOCR, R7Q423_CHOCR, R7Q5D1_CHOCR, R7Q5Z5_CHOCR, R7Q717_CHOCR, R7Q781_CHOCR, R7Q8H1_CHOCR, R7Q8T6_CHOCR, R7Q9U1_CHOCR, R7QA38_CHOCR, R7QBX9_CHOCR, R7QDQ5_CHOCR, R7QEK2_CHOCR, R7QEL9_CHOCR, R7QGC1_CHOCR, R7QGE7_CHOCR, R7QIL8_CHOCR, R7QJI6_CHOCR, R7QLI5_CHOCR, R7QRC4_CHOCR
Arginine metabolic process, and Peptidase dimerisation domain: argB, R7Q0H8_CHOCR, R7Q423_CHOCR, R7Q717_CHOCR, R7Q781_CHOCR, R7Q8H1_CHOCR, R7Q8T6_CHOCR, R7Q9U1_CHOCR, R7QA38_CHOCR, R7QEK2_CHOCR, R7QEL9_CHOCR, R7QGC1_CHOCR, R7QGE7_CHOCR, R7QJI6_CHOCR, R7QLI5_CHOCR, R7QRC4_CHOCR
